EMBL GEMs Silvibacterium bohemicum S15: Murein Biosynthesis
Organism: Silvibacterium bohemicum S15
11 reactions and 5 genes.
The model file names no subsystems; reactions are grouped by the subsystem or pathway that their identifiers have in BiGG, VMH, KEGG or MetaCyc, so a group may be only a fragment of its pathway.

1. Murein D,D-carboxypeptidase (murein5p3p) (periplasm) (MDDCP5pp), EC 3.4.16.4
   H2O + Two linked disacharide pentapeptide and tripeptide murein units (uncrosslinked, middle of chain) => D-Alanine + Two linked disacharide tetrapeptide and tripeptide murein units (uncrosslinked, middle of chain)  (periplasm)
   Genes: WP_082125259.1

2. Murein polymerizing transglycosylase (MPTG)
   2 Undecaprenyl-diphospho-N-acetylmuramoyl-(N-acetylglucosamine)-L-ala-D-glu-meso-2,6-diaminopimeloyl-D-ala-D-ala [cytosol] => 2 H+ [cytosol] + 2 Undecaprenyl diphosphate [cytosol] + Two linked disacharide pentapeptide murein units (uncrosslinked, middle of chain) [periplasm]
   Genes: WP_050060103.1 or WP_050061543.1 or WP_082125168.1

3. Murein crosslinking transpeptidase 1A:(A2pm->D-ala) (periplasm) (MCTP1App)
   Two linked disacharide pentapeptide murein units (uncrosslinked, middle of chain) => D-Alanine + Two disacharide linked murein units, pentapeptide crosslinked tetrapeptide (A2pm->D-ala) (middle of chain)  (periplasm)
   Genes: WP_050061543.1 or WP_082125727.1

4. Murein D,D-carboxypeptidase (murein5px4p) (periplasm) (MDDCP1pp), EC 3.4.16.4
   H2O + Two disacharide linked murein units, pentapeptide crosslinked tetrapeptide (A2pm->D-ala) (middle of chain) => D-Alanine + Two disacharide linked murein units, tetrapeptide corsslinked tetrapeptide (A2pm->D-ala) (middle of chain)  (periplasm)
   Genes: WP_082125259.1

5. Murein crosslinking transpeptidase 1B:(A2pm->A2pm) (periplasm) (MCTP1Bpp)
   Two linked disacharide pentapeptide murein units (uncrosslinked, middle of chain) => D-Alanyl-D-alanine + Two disacharide linked murein units, pentapeptide corsslinked tripeptide (A2pm->A2pm) (middle of chain)  (periplasm)
   Genes: WP_050061543.1 or WP_082125727.1

6. Murein L,D-carboxypeptidase (murein5px3p) (periplasm) (MLDCP3App), EC 3.4.17.13
   H2O + Two disacharide linked murein units, pentapeptide corsslinked tripeptide (A2pm->A2pm) (middle of chain) => D-Alanyl-D-alanine + Two disacharide linked murein units, tripeptide crosslinked tripeptide (A2pm->A2pm) (middle of chain)  (periplasm)

7. Murein D,D-carboxypeptidase (murein5p5p) (periplasm) (MDDCP3pp), EC 3.4.16.4
   H2O + Two linked disacharide pentapeptide murein units (uncrosslinked, middle of chain) => D-Alanine + Two linked disacharide pentapeptide and tetrapeptide murein units (uncrosslinked, middle of chain)  (periplasm)
   Genes: WP_082125259.1

8. Murein D,D-carboxypeptidase (murein5p4p) (periplasm) (MDDCP4pp), EC 3.4.16.4
   H2O + Two linked disacharide pentapeptide and tetrapeptide murein units (uncrosslinked, middle of chain) => D-Alanine + Two linked disacharide tetrapeptide murein units (uncrosslinked, middle of chain)  (periplasm)
   Genes: WP_082125259.1

9. Murein polymerizing transglycosylase 2 (three linked units) (MPTG2)
   Undecaprenyl-diphospho-N-acetylmuramoyl-(N-acetylglucosamine)-L-ala-D-glu-meso-2,6-diaminopimeloyl-D-ala-D-ala [cytosol] + Two linked disacharide pentapeptide murein units (uncrosslinked, middle of chain) [periplasm] => H+ [cytosol] + Undecaprenyl diphosphate [cytosol] + Three linked disacharide pentapeptide murein units (uncrosslinked, middle of chain) [periplasm]
   Genes: WP_050061543.1

10. Murein crosslinking transpeptidase 1A:(A2pm->D-ala) (periplasm) (MCTP2App)
   Three linked disacharide pentapeptide murein units (uncrosslinked, middle of chain) => 2 D-Alanine + Three disacharide linked murein units (pentapeptide crosslinked tetrapeptide (A2pm->D-ala) tetrapeptide corsslinked tetrapeptide (A2pm->D-ala)) (middle of chain)  (periplasm)
   Genes: WP_050061543.1 or WP_082125727.1

11. Murein D,D-carboxypeptidase (murein5px4px4p) (periplasm) (MDDCP2pp), EC 3.4.16.4
   H2O + Three disacharide linked murein units (pentapeptide crosslinked tetrapeptide (A2pm->D-ala) tetrapeptide corsslinked tetrapeptide (A2pm->D-ala)) (middle of chain) => D-Alanine + Three disacharide linked murein units (tetrapeptide crosslinked tetrapeptide (A2pm->D-ala) & tetrapeptide corsslinked tetrapeptide (A2pm->D-ala)) (middle of chain)  (periplasm)
   Genes: WP_082125259.1